Phytohormone action > auxin > conjugation and degradation > indole-3-acetic acid dioxygenase
Trochodendron aralioides, MapMan bin assignment (PLAZA 5.0)

Identifier: 11.2.3.4
Parent bin: Phytohormone action > auxin > conjugation and degradation

Genes assigned to this bin (2):
- TAR376G0595
- TAR625G1008
